# Valine, leucine and isoleucine biosynthesis - Phycicoccus endophyticus
KEGG pathway pei00290
Organism: Phycicoccus endophyticus (Prokaryotes > Bacteria > Actinomycetota > Phycicoccus)
Genes are placed on KEGG's reference pathway by orthology. The organism may not use every step.
Class: Metabolism > Amino acid metabolism

Valine/isoleucine biosynthesis, pyruvate => valine / 2-oxobutanoate => isoleucine (module M00019, complete in this genome):
1) Pyruvate => (S)-2-Acetolactate. (S)-2-Acetolactate + CO2 <=> 2 Pyruvate (R00226, EC 2.2.1.6). Catalysed by acetolactate synthase I/II/III large subunit: H9L10_08405; acetolactate synthase I/III small subunit: ilvN (H9L10_08400).
2) (S)-2-Acetolactate <=> 3-Hydroxy-3-methyl-2-oxobutanoic acid (R05071, EC 1.1.1.86). Catalysed by ketol-acid reductoisomerase: ilvC (H9L10_08395).
3) 3-Hydroxy-3-methyl-2-oxobutanoic acid <=> (R)-2,3-Dihydroxy-3-methylbutanoate. (R)-2,3-Dihydroxy-3-methylbutanoate + NADP+ <=> 3-Hydroxy-3-methyl-2-oxobutanoic acid + NADPH + H+ (R04440, EC 1.1.1.86). Catalysed by ketol-acid reductoisomerase: ilvC.
Alternative to steps 2-3: (S)-2-Acetolactate => (R)-2,3-Dihydroxy-3-methylbutanoate. (R)-2,3-Dihydroxy-3-methylbutanoate + NADP+ <=> (S)-2-Acetolactate + NADPH + H+ (R04439, EC 1.1.1.86). Catalysed by ketol-acid reductoisomerase: ilvC.
4) (R)-2,3-Dihydroxy-3-methylbutanoate => 3-Methyl-2-oxobutanoic acid. (R)-2,3-Dihydroxy-3-methylbutanoate <=> 3-Methyl-2-oxobutanoic acid + H2O (R04441, EC 4.2.1.9). Catalysed by dihydroxy-acid dehydratase: ilvD (H9L10_08410).
5) 3-Methyl-2-oxobutanoic acid => L-Valine. L-Valine + 2-Oxoglutarate <=> 3-Methyl-2-oxobutanoic acid + L-Glutamate (R01214, EC 2.6.1.42). Catalysed by branched-chain amino acid aminotransferase: H9L10_06410, H9L10_08370.
6) New starting compound: 2-Oxobutanoate => (S)-2-Aceto-2-hydroxybutanoate. Pyruvate + 2-Oxobutanoate <=> (S)-2-Aceto-2-hydroxybutanoate + CO2 (R08648, EC 2.2.1.6). Catalysed by acetolactate synthase I/II/III large subunit: H9L10_08405; acetolactate synthase I/III small subunit: ilvN.
7) (S)-2-Aceto-2-hydroxybutanoate <=> (R)-3-Hydroxy-3-methyl-2-oxopentanoate (R05069, EC 1.1.1.86). Catalysed by ketol-acid reductoisomerase: ilvC.
8) (R)-3-Hydroxy-3-methyl-2-oxopentanoate <=> (R)-2,3-Dihydroxy-3-methylpentanoate. (R)-2,3-Dihydroxy-3-methylpentanoate + NADP+ <=> (R)-3-Hydroxy-3-methyl-2-oxopentanoate + NADPH + H+ (R05068, EC 1.1.1.86). Catalysed by ketol-acid reductoisomerase: ilvC.
9) (R)-2,3-Dihydroxy-3-methylpentanoate => (S)-3-Methyl-2-oxopentanoic acid. (R)-2,3-Dihydroxy-3-methylpentanoate <=> (S)-3-Methyl-2-oxopentanoic acid + H2O (R05070, EC 4.2.1.9). Catalysed by dihydroxy-acid dehydratase: ilvD.
10) (S)-3-Methyl-2-oxopentanoic acid => L-Isoleucine. L-Isoleucine + 2-Oxoglutarate <=> (S)-3-Methyl-2-oxopentanoic acid + L-Glutamate (R02199, EC 2.6.1.42). Catalysed by branched-chain amino acid aminotransferase: H9L10_06410, H9L10_08370.

Leucine biosynthesis, 2-oxoisovalerate => 2-oxoisocaproate (module M00432, partly present):
1) 3-Methyl-2-oxobutanoic acid + Acetyl-CoA => alpha-Isopropylmalate. alpha-Isopropylmalate + CoA <=> Acetyl-CoA + 3-Methyl-2-oxobutanoic acid + H2O (R01213, EC 2.3.3.13). Catalysed by 2-isopropylmalate synthase: leuA (H9L10_04420), H9L10_08330.
2) alpha-Isopropylmalate <=> (2R,3S)-3-Isopropylmalate. alpha-Isopropylmalate <=> 2-Isopropylmaleate + H2O (R03968, EC 4.2.1.33). Catalysed by 3-isopropylmalate/(R)-2-methylmalate dehydratase large subunit: leuC (H9L10_08250); 3-isopropylmalate/(R)-2-methylmalate dehydratase small subunit: leuD (H9L10_08245). Then: (2R,3S)-3-Isopropylmalate <=> 2-Isopropylmaleate + H2O (R04001, EC 4.2.1.33). Catalysed by 3-isopropylmalate/(R)-2-methylmalate dehydratase large subunit: leuC; 3-isopropylmalate/(R)-2-methylmalate dehydratase small subunit: leuD.
3) (2R,3S)-3-Isopropylmalate => 4-Methyl-2-oxopentanoate. Reaction R04426 then R01652. No gene is listed for this step.

Further reactions:
(R)-2-Methylmalate => 2-Methylmaleate. (R)-2-Methylmalate <=> 2-Methylmaleate + H2O (R03896, EC 4.2.1.35). Catalysed by 3-isopropylmalate/(R)-2-methylmalate dehydratase large subunit: leuC; 3-isopropylmalate/(R)-2-methylmalate dehydratase small subunit: leuD.
2-Methylmaleate => D-erythro-3-Methylmalate. 2-Methylmaleate + H2O <=> D-erythro-3-Methylmalate (R03898, EC 4.2.1.35). Catalysed by 3-isopropylmalate/(R)-2-methylmalate dehydratase large subunit: leuC; 3-isopropylmalate/(R)-2-methylmalate dehydratase small subunit: leuD.
3-Methyl-2-oxobutanoic acid <=> L-Valine. L-Valine + Pyruvate <=> 3-Methyl-2-oxobutanoic acid + L-Alanine (R01215, EC 2.6.1.66). Catalysed by alanine-synthesizing transaminase: H9L10_15250.
L-Leucine <=> 4-Methyl-2-oxopentanoate. L-Leucine + 2-Oxoglutarate <=> 4-Methyl-2-oxopentanoate + L-Glutamate (R01090, EC 2.6.1.42). Catalysed by branched-chain amino acid aminotransferase: H9L10_06410, H9L10_08370.

Modules complete in this genome:
Valine/isoleucine biosynthesis, pyruvate => valine / 2-oxobutanoate => isoleucine (M00019)
